Benzoate degradation - Neoasaia chiangmaiensis
KEGG pathway nch00362
Organism: Neoasaia chiangmaiensis (Prokaryotes > Bacteria > Alphaproteobacteria > Neoasaia)
The steps and any description are KEGG's general ones. This genome's genes are matched to them by orthology.
Class: Metabolism > Xenobiotics biodegradation and metabolism

Reactions:
Cyclohexane-1-carboxylate => trans-4-Hydroxycyclohexanecarboxylate. Cyclohexane-1-carboxylate + 2 Reduced ferredoxin + Oxygen + 2 H+ <=> trans-4-Hydroxycyclohexanecarboxylate + 2 Oxidized ferredoxin + H2O (R13327, EC 1.14.15.40). Catalysed by ferredoxin, 2Fe-2S: A0U93_14885.
2-Carboxy-2,5-dihydro-5-oxofuran-2-acetate <=> 2-Oxo-2,3-dihydrofuran-5-acetate. 2-Carboxy-2,5-dihydro-5-oxofuran-2-acetate <=> 2-Oxo-2,3-dihydrofuran-5-acetate + CO2 (R03470, EC 4.1.1.44). Catalysed by 4-carboxymuconolactone decarboxylase: A0U93_00410, A0U93_08465.
(S)-3-Hydroxybutanoyl-CoA => Acetoacetyl-CoA. (S)-3-Hydroxybutanoyl-CoA + NADP+ <=> Acetoacetyl-CoA + NADPH + H+ (R01976, EC 1.1.1.157). Catalysed by 3-hydroxybutyryl-CoA dehydrogenase: A0U93_12460.
